UMP biosynthesis via salvage pathway in Acinetobacter tjernbergiae DSM 14971 = CIP 107465

Class: Pyrimidine metabolism. Proteins placed by automatic annotation (unreviewed entries).

Sub-pathway: UMP from uracil
Step 1 of 1: uracil phosphoribosyltransferase (EC 2.4.2.9). Genes: upp (F990_01214, V2V5R3)
  UMP + diphosphate = 5-phospho-alpha-D-ribose 1-diphosphate + uracil [RHEA:13017]
